2126739.4 (emmamglass/ProbioticsAndWomensHealth): Pyrimidine metabolism
Organism: Faecalibacillus faecis
65 reactions and 47 genes.
The model file names no subsystems; reactions are grouped by the subsystem or pathway that their identifiers have in BiGG, VMH, KEGG or MetaCyc, so a group may be only a fragment of its pathway.
The model names genes by KEGG entries, such as rix:RO1_34140. These are probably homologs, not this organism's own genes.

1. ATP:pseudouridine 5'-phosphotransferase, EC 2.7.1.83
   Pseudouridine + ATP <-> Pseudouridine 5'-phosphate + ADP + H+  (cytosol)
   Genes: rix:RO1_34140

2. 2',3'-Cyclic UMP 3'-nucleotidohydrolase, EC 3.1.4.16
   2',3'-Cyclic UMP + H2O <-> 3'-UMP + H+  (cytosol)
   Genes: ibu:IB211_02952c

3. 3'-nucleotidase (3'-UMP), EC 3.1.3.6
   H2O + 3'-UMP -> Phosphate + Uridine  (cytosol)
   Genes: ibu:IB211_02952c

4. ITP:uridine 5'-phosphotransferase, EC 2.7.1.48
   Uridine + ITP <-> UMP + H+ + IDP  (cytosol)
   Genes: dfs:HGD76_05400 or erm:EYR00_06835

5. ITP:cytidine 5'-phosphotransferase, EC 2.7.1.48
   ITP + Cytidine <-> CMP + H+ + IDP  (cytosol)
   Genes: dfs:HGD76_05400 or erm:EYR00_06835

6. dUTP:uridine 5'-phosphotransferase, EC 2.7.1.48
   Uridine + dUTP <-> H+ + UMP + dUDP  (cytosol)
   Genes: dfs:HGD76_05400 or erm:EYR00_06835

7. dGTP:uridine 5'-phosphotransferase, EC 2.7.1.48
   dGTP + Uridine <-> dGDP + H+ + UMP  (cytosol)
   Genes: dfs:HGD76_05400 or erm:EYR00_06835

8. GTP:uridine 5'-phosphotransferase, EC 2.7.1.48
   GTP + Uridine <-> GDP + H+ + UMP  (cytosol)
   Genes: dfs:HGD76_05400 or erm:EYR00_06835

9. UTP:uridine 5'-phosphotransferase, EC 2.7.1.48
   UTP + Uridine <-> UDP + H+ + UMP  (cytosol)
   Genes: dfs:HGD76_05400 or erm:EYR00_06835

10. dCTP:uridine 5'-phosphotransferase, EC 2.7.1.48
   Uridine + dCTP <-> H+ + UMP + dCDP  (cytosol)
   Genes: dfs:HGD76_05400 or erm:EYR00_06835

11. dTTP:uridine 5'-phosphotransferase, EC 2.7.1.48
   Uridine + TTP <-> H+ + UMP + dTDP  (cytosol)
   Genes: dfs:HGD76_05400 or erm:EYR00_06835

12. ATP:uridine 5'-phosphotransferase, EC 2.7.1.48
   ATP + Uridine <-> ADP + H+ + UMP  (cytosol)
   Genes: dfs:HGD76_05400 or erm:EYR00_06835

13. dATP:uridine 5'-phosphotransferase, EC 2.7.1.48
   dATP + Uridine <-> H+ + UMP + dADP  (cytosol)
   Genes: dfs:HGD76_05400 or erm:EYR00_06835

14. Rxnqt-4150, EC 3.1.3.5
   H2O + UMP -> Phosphate + Uridine  (cytosol)
   Genes: ibu:IB211_02952c or gpa:GPA_27650 or bih:BIP78_1623 or pste:PSTEL_07250

15. Uridine:Phosphate Alpha-D-Ribosyltransferase, EC 2.4.2.2, 2.4.2.3
   Phosphate + Uridine <-> Uracil + Ribose 1-phosphate  (cytosol)
   Genes: erm:EYR00_10385

16. deoxyuridine:orthophosphate 2-deoxy-D-ribosyltransferase, EC 2.4.2.1, 2.4.2.23, 2.4.2.3
   Phosphate + Deoxyuridine <-> Uracil + deoxyribose-1-phosphate  (cytosol)
   Genes: erm:EYR00_12345 or erm:EYR00_10385

17. UMP diphosphorylase, EC 2.4.2.9
   Uracil + PRPP -> PPi + H+ + UMP  (cytosol)
   Genes: erm:EYR00_00580

18. Ump Kinase, EC 2.7.4.14, 2.7.4.22, 2.7.4.4
   ATP + H+ + UMP <-> ADP + UDP  (cytosol)
   Genes: erm:EYR00_04830 or erm:EYR00_07355 or arf:AR1Y2_1786 or awo:Awo_c05220

19. 5,6-Dihydrouracil:NAD+ oxidoreductase, EC 1.3.1.1
   Hydrouracil + NAD <-> NADH + H+ + Uracil  (cytosol)
   Genes: pfz:AV641_14155

20. Thymidine:Phosphate Deoxy-Alpha-D-Ribosyltransferase, EC 2.4.2.2, 2.4.2.4
   Phosphate + Thymidine <-> Thymine + deoxyribose-1-phosphate  (cytosol)
   Genes: erm:EYR00_10385

21. 5,6-Dihydrothymine:NAD+ oxidoreductase, EC 1.3.1.1
   Dihydrothymine + NAD <-> NADH + H+ + Thymine  (cytosol)
   Genes: pfz:AV641_14155

22. Cytidine:orthophosphate alpha-D-ribosyltransferase, EC 2.4.2.2
   Cytosine + Ribose 1-phosphate -> Phosphate + Cytidine  (cytosol)
   Genes: erm:EYR00_10385

23. dCTP:cytidine 5'-phosphotransferase, EC 2.7.1.48
   Cytidine + dCTP <-> CMP + H+ + dCDP  (cytosol)
   Genes: dfs:HGD76_05400 or erm:EYR00_06835

24. dCDP nucleotidohydrolase, EC 3.6.1.12, 3.6.1.6
   dCDP + H2O -> dCMP + Phosphate + 2 H+  (cytosol)
   Genes: mfol:DXT68_01060 or ppun:PP4_47220

25. 5'-Nucleotidase (Dcmp), EC 3.1.3.-, 3.1.3.5
   H2O + dCMP -> Deoxycytidine + Phosphate  (cytosol)
   Genes: ibu:IB211_02952c or gpa:GPA_27650 or bih:BIP78_1623 or pste:PSTEL_07250

26. Deoxycytidine aminohydrolase, EC 3.5.4.14, 3.5.4.5
   H2O + H+ + Deoxycytidine <-> NH3 + Deoxyuridine  (cytosol)
   Genes: ebm:SG0102_25440

27. ATP:deoxyuridine 5'-phosphotransferase, EC 2.7.1.21
   Deoxyuridine + ATP <-> ADP + H+ + dUMP  (cytosol)
   Genes: ebm:SG0102_28790

28. ATP:dUMP phosphotransferase, EC 2.7.4.4, 2.7.4.9
   dUMP + ATP + H+ <-> dUDP + ADP  (cytosol)
   Genes: erm:EYR00_00170

29. dUTP:cytidine 5'-phosphotransferase, EC 2.7.1.48
   dUTP + Cytidine <-> CMP + H+ + dUDP  (cytosol)
   Genes: dfs:HGD76_05400 or erm:EYR00_06835

30. 2'-Deoxyuridine 5'-diphosphate:oxidized-thioredoxin, EC 1.17.4.1
   UDP + trdrd <-> H2O + dUDP + trdox  (cytosol)
   Genes: pzi:CWO85_01355 or saf:SULAZ_0115

31. 2'-Deoxyuridine 5'-Triphosphate:Oxydized-Thioredoxin 2'-Oxidoreductase, EC 1.17.4.2
   CTP + trdrd <-> dCTP + trdox + H2O  (cytosol)
   Genes: cfm:BJL90_04050

32. dCTP nucleotidohydrolase, EC 3.6.1.12, 3.6.1.65, 3.6.1.9
   dCTP + H2O -> PPi + 2 H+ + dCMP  (cytosol)
   Genes: mfol:DXT68_01060 or ppun:PP4_47220

33. Dcmp Aminohydrolase, EC 3.5.4.12
   H2O + H+ + dCMP <-> NH3 + dUMP  (cytosol)
   Genes: erm:EYR00_09610

34. 5'-Nucleotidase (Dump), EC 3.1.3.5
   H2O + dUMP -> Phosphate + Deoxyuridine  (cytosol)
   Genes: ibu:IB211_02952c or gpa:GPA_27650 or bih:BIP78_1623 or pste:PSTEL_07250

35. 5,10-Methylenetetrahydrofolate:dUMP C-methyltransferase, EC 2.1.1.45
   5-10-Methylenetetrahydrofolate + dUMP -> Dihydrofolate + dTMP  (cytosol)
   Genes: erm:EYR00_06035

36. Thymidylate Kinase, EC 2.7.4.12, 2.7.4.13, 2.7.4.9
   dTMP + ATP + H+ <-> dTDP + ADP  (cytosol)
   Genes: erm:EYR00_00170

37. dTTP:cytidine 5'-phosphotransferase, EC 2.7.1.48
   TTP + Cytidine <-> CMP + H+ + dTDP  (cytosol)
   Genes: dfs:HGD76_05400 or erm:EYR00_06835

38. ATP:thymidine 5'-phosphotransferase, EC 2.7.1.21
   Thymidine + ATP <-> dTMP + ADP + H+  (cytosol)
   Genes: ebm:SG0102_28790

39. 5'-nucleotidase (dTMP), EC 3.1.3.35, 3.1.3.5
   H2O + dTMP -> Phosphate + Thymidine  (cytosol)
   Genes: ibu:IB211_02952c or gpa:GPA_27650 or bih:BIP78_1623 or pste:PSTEL_07250

40. Cytidylate Kinase, EC 2.7.4.14, 2.7.4.25
   ATP + H+ + dCMP <-> ADP + dCDP  (cytosol)
   Genes: erm:EYR00_04830 or arf:AR1Y2_1786 or awo:Awo_c05220

41. 2'-Deoxycytidine diphosphate:oxidized-thioredoxin 2'-oxidoreductase, EC 1.17.4.1
   CDP + trdrd <-> H2O + dCDP + trdox  (cytosol)
   Genes: pzi:CWO85_01355 or saf:SULAZ_0115

42. 2'-Deoxyuridine 5'-Triphosphate:Oxydized-Thioredoxin 2'-Oxidoreductase, EC 1.17.4.2
   UTP + trdrd <-> dUTP + H2O + trdox  (cytosol)
   Genes: cfm:BJL90_04050

43. Dutp Pyrophosphatase, EC 3.6.1.19, 3.6.1.23
   H2O + dUTP -> PPi + 2 H+ + dUMP  (cytosol)
   Genes: erm:EYR00_01220 or erm:EYR00_11515 or ntr:B0W44_04475

44. Thioredoxin Reductase (Nadph), EC 1.6.4.5, 1.8.1.9
   NADPH + H+ + trdox <-> NADP + trdrd  (cytosol)
   Genes: goq:ACH46_10195 or erm:EYR00_00830 or ibu:IB211_00101 or myn:MyAD_13165

45. UTP:cytidine 5'-phosphotransferase, EC 2.7.1.48
   UTP + Cytidine <-> UDP + CMP + H+  (cytosol)
   Genes: dfs:HGD76_05400 or erm:EYR00_06835

46. dGTP:cytidine 5'-phosphotransferase, EC 2.7.1.48
   dGTP + Cytidine <-> CMP + H+ + dGDP  (cytosol)
   Genes: dfs:HGD76_05400 or erm:EYR00_06835

47. ATP:cytidine 5'-phosphotransferase, EC 2.7.1.-, 2.7.1.213, 2.7.1.48
   ATP + Cytidine <-> ADP + CMP + H+  (cytosol)
   Genes: dfs:HGD76_05400 or erm:EYR00_06835

48. GTP:cytidine 5'-phosphotransferase, EC 2.7.1.-, 2.7.1.48
   GTP + Cytidine <-> GDP + CMP + H+  (cytosol)
   Genes: dfs:HGD76_05400 or erm:EYR00_06835

49. dATP:cytidine 5'-phosphotransferase, EC 2.7.1.48
   dATP + Cytidine <-> dADP + CMP + H+  (cytosol)
   Genes: dfs:HGD76_05400 or erm:EYR00_06835

50. Cytidine Deaminase, EC 3.5.4.5
   H2O + H+ + Cytidine <-> NH3 + Uridine  (cytosol)
   Genes: ebm:SG0102_25440

51. Cytidine-5'-Monophosphate Phosphohydrolase, EC 3.1.3.5, 3.1.3.91
   H2O + CMP -> Phosphate + Cytidine  (cytosol)
   Genes: ibu:IB211_02952c or gpa:GPA_27650 or bih:BIP78_1623 or pste:PSTEL_07250

52. 2',3'-Cyclic CMP 3'-nucleotidohydrolase, EC 3.1.4.16
   2',3'-Cyclic CMP + H2O <-> 3'-CMP + H+  (cytosol)
   Genes: ibu:IB211_02952c

53. 3'-nucleotidase (3'-cMP), EC 3.1.3.6
   H2O + 3'-CMP -> Phosphate + Cytidine  (cytosol)
   Genes: ibu:IB211_02952c

54. CARBPSYN-RXN, EC 6.3.5.5
   H2O + 2 ATP + L-Glutamine + H2CO3 -> 2 ADP + Phosphate + L-Glutamate + 2 H+ + Carbamoylphosphate  (cytosol)
   Genes: erm:EYR00_13180 or erm:EYR00_13185 or erm:EYR00_13175 or haxi:HAALTHF_04080n

55. ASPCARBTRANS-RXN, EC 2.1.3.2
   Carbamoylphosphate + L-Aspartate -> N-Carbamoyl-L-aspartate + Phosphate + H+  (cytosol)
   Genes: ebm:SG0102_25280 or ebm:SG0102_25270

56. Dihydroorotase, EC 3.5.2.3
   H+ + N-Carbamoyl-L-aspartate <-> H2O + S-Dihydroorotate  (cytosol)
   Genes: erm:EYR00_05565

57. (S)-Dihydroorotate:Nad+ Oxidoreductase, EC 1.3.1.14, 1.3.3.2
   S-Dihydroorotate + NAD <-> Orotate + NADH + H+  (cytosol)
   Genes: erm:EYR00_05575

58. OPRT, EC 2.4.2.10
   PPi + H+ + Orotidylic acid <-> PRPP + Orotate  (cytosol)
   Genes: erm:EYR00_06680

59. 3-Hydroxypropionate:Nadp+ Oxidoreductase, EC 1.1.1.-, 1.1.1.298
   Hydracrylic acid + NADP <-> 3-Oxopropanoate + NADPH + H+  (cytosol)
   Genes: cla:CLA_0971

60. Cytidylate Kinase, EC 2.7.4.14, 2.7.4.25
   ATP + CMP + H+ <-> ADP + CDP  (cytosol)
   Genes: erm:EYR00_04830 or arf:AR1Y2_1786 or awo:Awo_c05220

61. P1,P4-Bis(5'-Uridyl)-Tetraphosphate Uridylohydrolase, EC 3.6.1.17
   UppppU + H2O -> UTP + H+ + UMP  (cytosol)
   Genes: pyw:PYWP30_01139

62. CTP synthase, EC 6.3.4.2
   H2O + ATP + L-Glutamine + UTP -> ADP + Phosphate + L-Glutamate + CTP + 2 H+  (cytosol)
   Genes: hhm:BN341_18130 or erm:EYR00_13305

63. Utp:Ammonia Ligase (Adp-Forming), EC 6.3.4.2
   ATP + NH3 + UTP -> ADP + Phosphate + CTP + 2 H+  (cytosol)
   Genes: hhm:BN341_18130 or erm:EYR00_13305

64. Cytidine-5'-Monophosphate Phosphoribohydrolase, EC 3.2.2.10
   H2O + CMP <-> Cytosine + alpha-D-Ribose 5-phosphate  (cytosol)
   Genes: kpd:CW740_05120

65. ODCase, EC 4.1.1.23
   Orotidylic acid + H+ -> CO2 + UMP  (cytosol)
   Genes: erm:EYR00_06675